One CAZy family.
Activities in Family: : [retaining] β-1,3-glucanosyltransglucosidase (EC 2.4.1.-); β-transglycosidase (EC 2.4.1.-); Chitin β-1,3/1,6-glucanosyltransferase (EC 2.4.1.-); Xyloglucan:xyloglucosyl transferase (EC 2.4.1.207); GlcNAc-α-1,4-Gal-releasing endo-β-galactosidase (EC 3.2.1.-); MLG endo-β-1,4-glucosidase (EC 3.2.1.-); [retaining] β-1,3-glucanase (EC 3.2.1.-); α-carrageenase (EC 3.2.1.-); β-carrageenase (EC 3.2.1.-); Endo-β-1,4-galactosidase (EC 3.2.1.-); Keratan-sulfate endo-β-1,4-galactosidase / keratanase (EC 3.2.1.103); Xyloglucan-specific endo-β-1,4-glucanase / endo-xyloglucanase (EC 3.2.1.151); [retaining] β-porphyranase (EC 3.2.1.178); Endo-β-1,3-galactanase (EC 3.2.1.181); β-glucosidase (EC 3.2.1.21); β-galactosidase (EC 3.2.1.23); Hyaluronidase / hyaluronoglucosaminidase (EC 3.2.1.35); Endo-β-1,3-glucanase / laminarinase (EC 3.2.1.39); Exo-β-1,3-glucanase (EC 3.2.1.58); Endo-β-1,3(4)-glucanase / lichenase-laminarinase (EC 3.2.1.6); Lichenase / endo-β-1,3-1,4-glucanase (EC 3.2.1.73); β-agarase (EC 3.2.1.81); κ-carrageenase (EC 3.2.1.83);
Activities in Sub Family: No known activity in this subfamily.
Mechanism: Retaining e
Clan: GH-B
3D Structure Status: β-jelly roll
Catalytic Nucleophile/Base: Glu (experimental)
Catalytic Proton Donor: Glu (experimental)

Name of this entry: Glycoside Hydrolase family GH16_6.